Organism: Rhodovulum adriaticum. Proteins placed by automatic annotation (unreviewed entries).

Sub-pathway: (S)-lactate from pyruvate
Step 1 of 1: L-lactate dehydrogenase (EC 1.1.1.27). Genes: ldh (EV656_102268, A0A4R2NXZ7)
  (S)-lactate + NAD(+) = pyruvate + NADH + H(+) [RHEA:23444]

Pathway: pyruvate fermentation to lactate (fermentation) in Rhodovulum adriaticum.
